Serine biosynthesis in Ferrimonas balearica DSM 9799

Genome GCF_000148645.1 (Gammaproteobacteria); 4 of 4 orthologous groups present.

- SerA, Phosphoglycerate dehydrogenase (COG0111; EC 1.1.1.95): FBAL_RS02595 (WP_013344021.1, 298 aa), FBAL_RS03545 (WP_013344205.1, 409 aa), FBAL_RS13445 (WP_171814270.1, 372 aa)
- SerC, Phosphoserine aminotransferase (COG1932; EC 2.6.1.52): FBAL_RS09895 (WP_013345451.1, 355 aa)
- SerB, Phosphoserine phosphatase (COG0560; EC 3.1.3.3): FBAL_RS04165 (WP_013344320.1, 324 aa), FBAL_RS14640 (WP_013346359.1, 304 aa)
- GlyA, Glycine/serine hydroxymethyltransferase (COG0112; EC 2.1.2.1): FBAL_RS04285 (WP_013344344.1, 418 aa)
